Phenylacetate degradation in Acetohalobium arabaticum DSM 5501

Class: Aromatic compound metabolism. Proteins placed by automatic annotation (unreviewed entries).

Member: phenylacetate--CoA ligase (EC 6.2.1.30). Genes: Acear_1788 (D9QS02)
  2-phenylacetate + ATP + CoA = phenylacetyl-CoA + AMP + diphosphate [RHEA:20956]
